# RNA processing > pre-RNA splicing > U2-type-intron-specific major spliceosome > U4/U6 U5 small nuclear ribonucleoprotein particle (snRNP) > protein factor (SNU23)

Organism: Glycine max
Source: MapMan bin assignment (MapMan store resource 533)

Genes assigned to this bin (2):
- LOC100527057 (C2H2-type zinc finger domain-containing protein)
- LOC100795833 (zinc finger matrin-type protein 2)

Identifier: 16.1.1.5.2
Parent bin: RNA processing > pre-RNA splicing > U2-type-intron-specific major spliceosome > U4/U6 U5 small nuclear ribonucleoprotein particle (snRNP)
